A KEGG organism pathway
Organism: Brucepastera parasyntrophica (Prokaryotes > Bacteria > Spirochaetota > Brucepastera)
Genes are placed on KEGG's reference pathway by orthology. The organism may not use every step.

Reaction sequence 1 (genes listed for only part of it)
(1) D-Mannose => D-Mannose 6-phosphate. ATP + D-Mannose <=> ADP + D-Mannose 6-phosphate (R01326, EC 2.7.1.1). Catalysed by hexokinase: K7I13_01705.
(2) D-Mannose 6-phosphate <=> D-Mannose 1-phosphate. Reaction R01818. No gene is listed for this step.
(3) D-Mannose 1-phosphate => GDP-mannose. GTP + D-Mannose 1-phosphate <=> Diphosphate + GDP-mannose (R00885, EC 2.7.7.13). Catalysed by mannose-1-phosphate guanylyltransferase: K7I13_00600.

Further reactions
- D-Fructose => D-Fructose 6-phosphate. ATP + D-Fructose <=> ADP + D-Fructose 6-phosphate (R00760, EC 2.7.1.1, 2.7.1.4). Catalysed by hexokinase: K7I13_01705; fructokinase: K7I13_11715.
- D-Fructose 6-phosphate => D-Fructose 1,6-bisphosphate. ATP + D-Fructose 6-phosphate <=> ADP + D-Fructose 1,6-bisphosphate (R00756, EC 2.7.1.11). Catalysed by 6-phosphofructokinase 1: K7I13_09670; ATP-dependent phosphofructokinase / diphosphate-dependent phosphofructokinase: K7I13_10910.
- D-Fructose 6-phosphate <=> D-Fructose 1,6-bisphosphate. Diphosphate + D-Fructose 6-phosphate <=> Orthophosphate + D-Fructose 1,6-bisphosphate (R00764, EC 2.7.1.90). Catalysed by diphosphate-dependent phosphofructokinase: K7I13_11620; ATP-dependent phosphofructokinase / diphosphate-dependent phosphofructokinase: K7I13_10910.
- D-Fructose 1,6-bisphosphate <=> D-Glyceraldehyde 3-phosphate. D-Fructose 1,6-bisphosphate <=> Glycerone phosphate + D-Glyceraldehyde 3-phosphate (R01068, EC 4.1.2.13). Catalysed by fructose-bisphosphate aldolase, class I: K7I13_03870; fructose-bisphosphate aldolase, class II: K7I13_02345.
- D-Fructose 1-phosphate <=> Glycerone phosphate + D-Glyceraldehyde (R02568, EC 4.1.2.13). Catalysed by fructose-bisphosphate aldolase, class I: K7I13_03870; fructose-bisphosphate aldolase, class II: K7I13_02345.

Name of this pathway: Fructose and mannose metabolism - Brucepastera parasyntrophica
KEGG pathway bpaa00051
Class: Metabolism > Carbohydrate metabolism
